tRNA modification in Rheinheimera mangrovi LHK132

Genome GCF_003990335.1 (Gammaproteobacteria); 44 of 67 orthologous groups present.

- DusA, tRNA-dihydrouridine synthase (COG0042; EC 1.3.1.91): EK374_RS03085 (WP_127020035.1, 324 aa), EK374_RS03580 (WP_127020202.1, 333 aa), EK374_RS03925 (WP_127026431.1, 324 aa)
- MiaA, tRNA A37 N6-isopentenylltransferase MiaA (COG0324; EC 2.5.1.75): EK374_RS03470 (WP_127020168.1, 306 aa)
- MiaB, tRNA A37 methylthiotransferase MiaB (COG0621; EC 2.8.4.3): EK374_RS11760 (WP_127023646.1, 465 aa), EK374_RS14820 (WP_127026566.1, 475 aa)
- MiaE, tRNA isopentenyl-2-thiomethyl-A37 hydroxylase MiaE (COG4445): EK374_RS13525 (WP_127024547.1, 255 aa)
- TsaB, tRNA A37 threonylcarbamoyladenosine modification protein TsaB (COG1214): EK374_RS06195 (WP_127021139.1, 239 aa)
- TsaC, tRNA A37 threonylcarbamoyladenosine synthetase subunit TsaC/SUA5/YrdC (COG0009; EC 2.7.7.87): EK374_RS00155 (WP_127019043.1, 193 aa), EK374_RS07960 (WP_127021765.1, 206 aa)
- TsaD, tRNA A37 threonylcarbamoyltransferase TsaD (COG0533; EC 2.3.1.234): EK374_RS17375 (WP_127025803.1, 337 aa)
- TsaE, tRNA A37 threonylcarbamoyladenosine biosynthesis protein TsaE (COG0802): EK374_RS03455 (WP_127020162.1, 161 aa)
- TcdA, tRNA A37 threonylcarbamoyladenosine dehydratase (COG1179): EK374_RS08965 (WP_127022177.1, 264 aa)
- Bud32, tRNA A37 threonylcarbamoyltransferase component Bud32 (COG3642): EK374_RS01865 (WP_127019605.1, 691 aa)
- TrmB, tRNA G46 N7-methylase TrmB (COG0220; EC 2.1.1.33): EK374_RS05860 (WP_127021020.1, 244 aa)
- TrmD, tRNA G37 N-methylase TrmD (COG0336; EC 2.1.1.228): EK374_RS04635 (WP_127026441.1, 252 aa)
- MnmA, tRNA U34 2-thiouridine synthase MnmA/TrmU, contains the PP-loop ATPase domain (COG0482; EC 2.8.1.13): EK374_RS08660 (WP_127022020.1, 366 aa)
- MnmC, tRNA U34 5-methylaminomethyl-2-thiouridine-forming methyltransferase MnmC (COG4121; EC 2.1.1.61): EK374_RS13595 (WP_233280254.1, 614 aa)
- MnmE, tRNA U34 5-carboxymethylaminomethyl modifying GTPase MnmE/TrmE (COG0486): EK374_RS20615 (WP_127026393.1, 454 aa)
- MnmG, tRNA U34 5-carboxymethylaminomethyl modifying enzyme MnmG/GidA (COG0445): EK374_RS20580 (WP_127026387.1, 629 aa)
- PcnB, tRNA nucleotidyltransferase/poly(A) polymerase (COG0617; EC 2.7.7.72): EK374_RS04035 (WP_127026433.1, 491 aa), EK374_RS17355 (WP_127025799.1, 414 aa)
- QueA, S-adenosylmethionine:tRNA-ribosyltransferase-isomerase (queuine synthetase) (COG0809; EC 2.4.99.17): EK374_RS16680 (WP_127025678.1, 344 aa)
- QueC, 7-cyano-7-deazaguanine synthase (queuosine biosynthesis) (COG0603; EC 6.3.4.20): EK374_RS08180 (WP_127021846.1, 225 aa)
- QueD, 6-pyruvoyl-tetrahydropterin synthase (COG0720; EC 4.1.2.50): EK374_RS10475 (WP_127022951.1, 284 aa)
- QueE, 7-carboxy-7-deazaguanine synthase NrdG/QueE (COG0602; EC:4.3.99.3): EK374_RS08185 (WP_127021848.1, 221 aa)
- QueFC, NADPH-dependent 7-cyano-7-deazaguanine reductase QueF, C-terminal domain (COG0780; EC 1.7.1.13): EK374_RS05935 (WP_127021049.1, 279 aa)
- QueG, Epoxyqueuosine reductase QueG (queuosine biosynthesis) (COG1600; EC 1.17.99.6): EK374_RS03450 (WP_127026425.1, 387 aa)
- SpoU, tRNA G18 (ribose-2'-O)-methylase SpoU (COG0566; EC 2.1.1.34): EK374_RS01670 (WP_127019530.1, 249 aa), EK374_RS03525 (WP_127020184.1, 244 aa), EK374_RS14555 (WP_127025095.1, 293 aa)
- TadA, tRNA(Arg) A34 adenosine deaminase TadA (COG0590; EC 3.5.4.33): EK374_RS11140 (WP_127023329.1, 198 aa), EK374_RS16295 (WP_127025604.1, 174 aa), EK374_RS17535 (WP_127025829.1, 146 aa)
- RluF, tRNA(Tyr)-35 pseudouridylate synthase RluF (COG1187): EK374_RS07975 (WP_127021772.1, 313 aa), EK374_RS10050 (WP_164731858.1, 258 aa), EK374_RS13285 (WP_127024441.1, 228 aa), EK374_RS19405 (WP_127026172.1, 230 aa)
- Tgt, Queuine/archaeosine tRNA-ribosyltransferase (COG0343; EC 2.4.2.29): EK374_RS16675 (WP_127025677.1, 377 aa)
- TilS, tRNA(Ile)-lysidine synthase TilS/MesJ or tRNA-C32 2-thiocytidine synthase TtcA (COG0037; EC 6.3.4.19;EC 2.8.1.-): EK374_RS06100 (WP_164731828.1, 429 aa), EK374_RS07685 (WP_127021664.1, 377 aa), EK374_RS09850 (WP_127022655.1, 307 aa)
- TmcA, tRNA(Met) C34 N-acetyltransferase TmcA (COG1444; EC 2.3.1.193): EK374_RS01250 (WP_127019429.1, 679 aa)
- Trm4, tRNA-C34 or C48 C5-methylase Trm4/Trm9 (COG0144; EC:2.1.1.229;EC 2.1.1.-): EK374_RS00105 (WP_127019026.1, 432 aa)
- Trm7, tRNA-C32/G34 (ribose-2'-O)-methylase Trm7 (COG0293; EC 2.1.1.205): EK374_RS15150 (WP_127025337.1, 209 aa)
- TrmA, tRNA/tmRNA/rRNA uracil-C5-methylase, TrmA/RlmC/RlmD family (COG2265; EC 2.1.1.35;EC 2.1.1.189;EC 2.1.1.190): EK374_RS00470 (WP_127019153.1, 446 aa), EK374_RS01205 (WP_127019421.1, 364 aa), EK374_RS07165 (WP_127021472.1, 230 aa), EK374_RS14645 (WP_127025144.1, 382 aa)
- TrmJ, tRNA-C32,U32 (ribose-2'-O)-methylase TrmJ or a related methyltransferase (COG0565; EC 2.1.1.200): EK374_RS16445 (WP_127025632.1, 240 aa)
- Dcm, tRNA-C38 C5-methylase DNMT2/TRDMT1 (COG0270; EC 2.1.1.204): EK374_RS17140 (WP_127025758.1, 369 aa)
- CmoM, tRNA-U34 5-carboxymethoxyuridine methylase CmoM (COG2227; EC:2.1.1.-): EK374_RS07175 (WP_127021476.1, 602 aa), EK374_RS07595 (WP_127021631.1, 487 aa), EK374_RS08730 (WP_127022053.1, 257 aa), EK374_RS10210 (WP_127022821.1, 236 aa), EK374_RS18155 (WP_127025943.1, 572 aa)
- TapT, tRNA-U47 aminocarboxypropyltransferase TapT (COG1187; EC:2.5.1.25): EK374_RS07975 (WP_127021772.1, 313 aa), EK374_RS10050 (WP_164731858.1, 258 aa), EK374_RS13285 (WP_127024441.1, 228 aa), EK374_RS19405 (WP_127026172.1, 230 aa)
- TrmL, tRNA(Leu) C34 or U34 (ribose-2'-O)-methylase TrmL, contains SPOUT domain (COG0219; EC 2.1.1.207): EK374_RS03275 (WP_127020106.1, 155 aa)
- TrmN6, tRNA1(Val) A37 N6-methylase TrmN6 (COG4123; EC 2.1.1.223): EK374_RS04305 (WP_233280333.1, 242 aa)
- TrmO, tRNA (Thr-GGU) A37 N6-methylase (COG1720; EC 2.1.1.-): EK374_RS08085 (WP_206099308.1, 249 aa)
- TrmR, tRNA 5-hydroxyU34 O-methylase TrmR/YrrM (COG4122; EC 2.1.1.-): EK374_RS13740 (WP_127024676.1, 247 aa)
- Trm14, tRNA-G6 N2-methylase Trm14 (COG0116; EC 2.1.1.256): EK374_RS10125 (WP_127022779.1, 710 aa)
- TruA, tRNA-U38,U39,U40 pseudouridine synthase TruA (COG0101; EC 5.4.99.12): EK374_RS13570 (WP_127024575.1, 264 aa)
- TruB, tRNA-U55 pseudouridine synthase TruB (COG0130; EC 5.4.99.25): EK374_RS15090 (WP_127025320.1, 313 aa)
- TruD, tRNA(Glu) U13 pseudouridine synthase TruD (COG0585; EC 5.4.99.27): EK374_RS04830 (WP_127020633.1, 350 aa)
Not found in this genome: Pcc1 (COG2892), Trm11 (COG1041), CCA1 (COG1746), Cgi121 (COG1617), Gcd14 (COG2519), Pus10 (COG1258), SEN2 (COG1676), SelU (COG2603), Tan1 (COG1818), Thg1 (COG4021), TiaS (COG1571), TmcAL (COG1323), Trl1 (COG5324), Trm5 (COG2520), TrmFO (COG1206), CmoB (COG0500), TrmK (COG2384), TrmY (COG1901), Trm1 (COG1867), Trm10 (COG2419), Tyw1 (COG0731), Tyw3 (COG1590),  (COG2117)
